Biotin biosynthesis in Streptomyces liliifuscus

Class: Cofactor biosynthesis. Proteins placed by automatic annotation (unreviewed entries).

Sub-pathway: 7,8-diaminononanoate from 8-amino-7-oxononanoate (SAM route)
Step 1 of 1: adenosylmethionine--8-amino-7-oxononanoate transaminase (EC 2.6.1.62). Genes: bioA (JEQ17_39680, A0A7T7L1V9)
  (8S)-8-amino-7-oxononanoate + S-adenosyl-L-methionine = S-adenosyl-4-methylsulfanyl-2-oxobutanoate + (7R,8S)-7,8-diammoniononanoate [RHEA:16861]

Sub-pathway: biotin from 7,8-diaminononanoate
Step 1 of 2: dethiobiotin synthase (EC 6.3.3.3). Genes: bioD (JEQ17_39675, A0A7T7L1V7)
  (7R,8S)-7,8-diammoniononanoate + CO2 + ATP = (4R,5S)-dethiobiotin + ADP + phosphate + 3 H(+) [RHEA:15805]
Step 2 of 2: biotin synthase (EC 2.8.1.6). Genes: bioB (JEQ17_39685, A0A7T7L1X3)
  (4R,5S)-dethiobiotin + (sulfur carrier)-SH + 2 reduced [2Fe-2S]-[ferredoxin] + 2 S-adenosyl-L-methionine = (sulfur carrier)-H + biotin + 2 5'-deoxyadenosine + 2 L-methionine + 2 oxidized [2Fe-2S]-[ferredoxin] [RHEA:22060]
